Smg6
Organism: Mus musculus (translated from human by orthology)
Evidence: text mining, prediction, high-throughput screens or automatic expansion of pathway diagrams; not curated as such by hand
Identifier: P61406
Protein name: Telomerase-binding protein EST1A

Text-mined or predicted regulation:
Transcription factors without a cited paper, each regulates transcription of Smg6: Atf2, Batf, Bcl11a, Bcl6, Bhlhe40, Creb1, Crem, Ebf1, Elf1, Epas1, Erg, Etv1, Foxo1, Foxp2, Gabpa, Grhl2, Hnf4g, Hoxa9, Klf4, Maf, Maz, Mef2a, Mef2c, Mxi1, Myb, Myc, Mycn, Myod1, Nfatc1, Nfic, Nr2f6, Pax5, Rbpj, Rela, Runx2, Rxra, Smad5, Stat5a, Stat5b, Tbx21, Tcf12, Tcf3, Terf1, Terf2, Tfap4, Tp53, Twist1, Vdr, Yy1, Zeb1, Zhx2, Znf207, Znf750 [ReMap, DoRothEA confidence D]; Cebpa, E2f1, Esr1, Fos, Foxa1, Foxp1, Gata2, Gata3, Hnf4a, Tfap2c [PAZAR, DoRothEA confidence D]; Ctcf, Stat1 [ARACNe-GTEx, PAZAR, ReMap, DoRothEA confidence B]; E2f7, Irf4, Runx3 [HOCOMOCO, ReMap, DoRothEA confidence C]; Ets1, Tal1 [PAZAR, ReMap, DoRothEA confidence B]; Max [JASPAR, ReMap, DoRothEA confidence C]; Runx1 [HOCOMOCO, PAZAR, ReMap, DoRothEA confidence B]